Organism: Mycolicibacterium wolinskyi. Proteins placed by automatic annotation (unreviewed entries).

Sub-pathway: L-glutamate 5-semialdehyde from L-glutamate
Step 1 of 2: glutamate 5-kinase (EC 2.7.2.11). Genes: proB (AFM11_09540, A0A132PPH3)
  L-glutamate + ATP = L-glutamyl 5-phosphate + ADP [RHEA:14877]
Step 2 of 2: glutamate-5-semialdehyde dehydrogenase (EC 1.2.1.41). Genes: proA (AFM11_09490, A0A132PPG2)
  L-glutamate 5-semialdehyde + phosphate + NADP(+) = L-glutamyl 5-phosphate + NADPH + H(+) [RHEA:19541]

Sub-pathway: L-proline from L-glutamate 5-semialdehyde
Step 1 of 1: pyrroline-5-carboxylate reductase (EC 1.5.1.2). Genes: proC (AFM11_13005, A0A132PN27)
  L-proline + NADP(+) = (S)-1-pyrroline-5-carboxylate + NADPH + 2 H(+) [RHEA:14109]
  L-proline + NAD(+) = (S)-1-pyrroline-5-carboxylate + NADH + 2 H(+) [RHEA:14105]

Not placed at a step:
Other members. Genes: rocD (AFM11_00130, A0A132PU80)

Pathway: L-proline biosynthesis (amino-acid biosynthesis) in Mycolicibacterium wolinskyi.
